Organism: Beta vulgaris
Source: MapMan bin assignment (PLAZA 5.0)

Genes assigned to this bin (1):
- EL10Ac2g04051

MapMan bin: Chromatin organisation > post-translational histone modification > PRC1 bifunctional histone ubiquitination and methylation reader complex > core components > regulatory component EMF1
Identifier: 12.3.6.1.3
Parent bin: Chromatin organisation > post-translational histone modification > PRC1 bifunctional histone ubiquitination and methylation reader complex > core components
